L-lysine biosynthesis via AAA pathway in Tenacibaculum soleae

Class: Amino-acid biosynthesis. Proteins placed by automatic annotation (unreviewed entries).

Sub-pathway: L-lysine from L-alpha-aminoadipate (fungal route)
Step 3 of 3: saccharopine dehydrogenase (NAD(+), L-lysine-forming) (EC 1.5.1.7). Genes: BA195_05885 (A0A1B9Y3D4)
  L-saccharopine + NAD(+) + H2O = L-lysine + 2-oxoglutarate + NADH + H(+) [RHEA:12440]
